EMBL GEMs Solemya elarraichensis gill symbiont: Transport, Outer Membrane
Organism: Solemya elarraichensis gill symbiont
16 reactions and 8 genes.
The model file names no subsystems; reactions are grouped by the subsystem or pathway that their identifiers have in BiGG, VMH, KEGG or MetaCyc, so a group may be only a fragment of its pathway.

1. Fatty acid (dodecanoate) transport via facilitated irreversible diffusion (extracellular to periplasm)
   Dodecanoate (n-C12:0) [extracellular space] → Dodecanoate (n-C12:0) [periplasm]
   Genes: WP_078486095.1

2. Guanine transport via diffusion (extracellular to periplasm)
   Guanine [extracellular space] ⇌ Guanine [periplasm]
   Genes: WP_078486117.1 or WP_078488023.1

3. Hexadecanoate transport via facilitated irreversible diffusion (extracellular to periplasm)
   Hexadecanoate (n-C16:0) [extracellular space] → Hexadecanoate (n-C16:0) [periplasm]
   Genes: WP_078486095.1

4. KDO(2)-lipid IV A transport via vector (periplasm to extracellular)
   KDO(2)-lipid IV(A) [periplasm] → KDO(2)-lipid IV(A) [extracellular space]

5. Octadecanoate transport via facilitated irreversible diffusion (extracellular to periplasm)
   Octadecanoate (n-C18:0) [extracellular space] → Octadecanoate (n-C18:0) [periplasm]
   Genes: WP_078486095.1

6. Octadecenoate (n-C18:1) transport via facilitated irreversible diffusion (extracellular to periplasm)
   Octadecenoate (n-C18:1) [extracellular space] → Octadecenoate (n-C18:1) [periplasm]
   Genes: WP_078486095.1

7. Oxalate:Formate antiporter (extracellular to periplasm)
   Oxalate [extracellular space] ⇌ Oxalate [periplasm]
   Genes: WP_078486117.1 or WP_078488023.1

8. Protoheme transport irreversible out via diffusion (periplasm to extracellular)
   Protoheme [periplasm] → Protoheme [extracellular space]

9. Salmochelin S4 Fe III transport via ton system extracellular
   H+ [periplasm] + Salmochelin-S4-Fe-III [extracellular space] → H+ [cytosol] + Salmochelin-S4-Fe-III [periplasm]

10. Toluene  outer membrane porin transport
   Toluene [extracellular space] ⇌ Toluene [periplasm]
   Genes: WP_078485565.1 or WP_078486117.1 or WP_078488023.1

11. Tetradecanoate transport via facilitated irreversible diffusion (extracellular to periplasm)
   Tetradecanoate (n-C14:0) [extracellular space] → Tetradecanoate (n-C14:0) [periplasm]
   Genes: WP_078486095.1

12. Tetradecenoate transport via facilitated irreversible diffusion (extracellular to periplasm)
   Tetradecenoate (n-C14:1) [extracellular space] → Tetradecenoate (n-C14:1) [periplasm]
   Genes: WP_078486095.1

13. Novobiocin transport via diffusion (extracellular to periplasm)
   Novobiocin [extracellular space] ⇌ Novobiocin [periplasm]
   Genes: none (spontaneous)

14. Novobiocin transport via TolC system
   H+ [periplasm] + Novobiocin [periplasm] → H+ [cytosol] + Novobiocin [extracellular space]
   Genes: (WP_078485865.1 and WP_078485866.1 and WP_078487767.1) or (WP_078485865.1 and WP_078487494.1 and WP_078487767.1)

15. Rifampin transport via diffusion (extracellular to periplasm)
   Rifampin [extracellular space] ⇌ Rifampin [periplasm]
   Genes: none (spontaneous)

16. Rifampin transport via TolC system
   H+ [periplasm] + Rifampin [periplasm] → H+ [cytosol] + Rifampin [extracellular space]
   Genes: (WP_078485865.1 and WP_078485866.1 and WP_078487767.1) or (WP_078485865.1 and WP_078487494.1 and WP_078487767.1)